L-cysteine biosynthesis in Nitrincola tibetensis

Class: Amino-acid biosynthesis. Proteins placed by automatic annotation (unreviewed entries).

Sub-pathway: L-cysteine from L-serine
Step 2 of 2: cysteine synthase (EC 2.5.1.47). Genes: DN062_10385 (A0A364NLL6)
  O-acetyl-L-serine + hydrogen sulfide = L-cysteine + acetate [RHEA:14829]
